L-valine degradation in Colwellia ponticola

Class: Amino-acid degradation. Proteins placed by automatic annotation (unreviewed entries).

Member: 3-hydroxyisobutyrate dehydrogenase (EC 1.1.1.31). Genes: mmsB (FCS21_04405, A0A8H2JNW1)
  3-hydroxy-2-methylpropanoate + NAD(+) = 2-methyl-3-oxopropanoate + NADH + H(+) [RHEA:17681]
